Pyridoxal 5'-phosphate biosynthesis in Aspergillus awamori

Class: Cofactor biosynthesis. Proteins placed by automatic annotation (unreviewed entries).

Member: pyridoxal 5'-phosphate synthase (glutamine hydrolyzing) (EC 4.3.3.6). Genes: AAWM_07129 (A0A401KY99)
  aldehydo-D-ribose 5-phosphate + D-glyceraldehyde 3-phosphate + L-glutamine = pyridoxal 5'-phosphate + L-glutamate + phosphate + 3 H2O + H(+) [RHEA:31507]
